A KEGG organism pathway
Organism: Candidiatus Paracoxiella cheracis (Prokaryotes > Bacteria > other Gammaproteobacteria > Paracoxiella)
Derived from the reference map by orthology, which does not show that the pathway is active here.
Only part of this genome's gene assignments is listed here.

Reaction sequence 1:
1. Pimeloyl-[acyl-carrier protein] => 8-Amino-7-oxononanoate. Pimeloyl-[acyl-carrier protein] + L-Alanine <=> 8-Amino-7-oxononanoate + Acyl-carrier protein + CO2 (R10124, EC 2.3.1.47). Catalysed by 8-amino-7-oxononanoate synthase: bioF (ACJMKR_06955).
2. New starting compound: Pimeloyl-CoA => 8-Amino-7-oxononanoate. Pimeloyl-CoA + L-Alanine <=> 8-Amino-7-oxononanoate + CoA + CO2 (R03210, EC 2.3.1.47). Catalysed by 8-amino-7-oxononanoate synthase: bioF.
3. 8-Amino-7-oxononanoate => 7,8-Diaminononanoate. S-Adenosyl-L-methionine + 8-Amino-7-oxononanoate <=> S-Adenosyl-4-methylthio-2-oxobutanoate + 7,8-Diaminononanoate (R03231, EC 2.6.1.62). Catalysed by adenosylmethionine---8-amino-7-oxononanoate aminotransferase: bioA (ACJMKR_06965).
4. 7,8-Diaminononanoate => Dethiobiotin. ATP + 7,8-Diaminononanoate + CO2 <=> ADP + Orthophosphate + Dethiobiotin (R03182, EC 6.3.3.3). Catalysed by dethiobiotin synthetase: bioD (ACJMKR_06940).
5. Dethiobiotin => Biotin. Dethiobiotin + Sulfur donor + 2 S-Adenosyl-L-methionine + 2 e- + 2 H+ <=> Biotin + 2 L-Methionine + 2 5'-Deoxyadenosine (R01078, EC 2.8.1.6). Catalysed by biotin synthase: bioB (ACJMKR_06960).

Reaction sequence 2 (genes listed for only part of it):
1. Malonyl-[acyl-carrier protein] => Malonyl-[acp] methyl ester. Reaction R09543.
2. Malonyl-[acp] methyl ester => 3-Ketoglutaryl-[acp] methyl ester. Malonyl-[acp] methyl ester + Malonyl-[acyl-carrier protein] <=> 3-Ketoglutaryl-[acp] methyl ester + CO2 + Acyl-carrier protein (R10115, EC 2.3.1.179). Catalysed by 3-oxoacyl-[acyl-carrier-protein] synthase II: fabF (ACJMKR_05885).
3. 3-Ketoglutaryl-[acp] methyl ester => 3-Hydroxyglutaryl-[acp] methyl ester. 3-Ketoglutaryl-[acp] methyl ester + NADPH + H+ <=> 3-Hydroxyglutaryl-[acp] methyl ester + NADP+ (R10116, EC 1.1.1.100). Catalysed by 3-oxoacyl-[acyl-carrier protein] reductase: fabG (ACJMKR_05895).
4. 3-Hydroxyglutaryl-[acp] methyl ester => Enoylglutaryl-[acp] methyl ester. 3-Hydroxyglutaryl-[acp] methyl ester <=> Enoylglutaryl-[acp] methyl ester + H2O (R10117, EC 4.2.1.59). Catalysed by 3-hydroxyacyl-[acyl-carrier-protein] dehydratase: fabZ (ACJMKR_08615).
5. Enoylglutaryl-[acp] methyl ester => Glutaryl-[acp] methyl ester. Reaction R10118.
6. Glutaryl-[acp] methyl ester => 3-Ketopimeloyl-[acp] methyl ester. Glutaryl-[acp] methyl ester + Malonyl-[acyl-carrier protein] <=> 3-Ketopimeloyl-[acp] methyl ester + CO2 + Acyl-carrier protein (R10119, EC 2.3.1.179). Catalysed by 3-oxoacyl-[acyl-carrier-protein] synthase II: fabF.
7. 3-Ketopimeloyl-[acp] methyl ester => 3-Hydroxypimeloyl-[acp] methyl ester. 3-Ketopimeloyl-[acp] methyl ester + NADPH + H+ <=> 3-Hydroxypimeloyl-[acp] methyl ester + NADP+ (R10120, EC 1.1.1.100). Catalysed by 3-oxoacyl-[acyl-carrier protein] reductase: fabG.
8. 3-Hydroxypimeloyl-[acp] methyl ester => Enoylpimeloyl-[acp] methyl ester. 3-Hydroxypimeloyl-[acp] methyl ester <=> Enoylpimeloyl-[acp] methyl ester + H2O (R10121, EC 4.2.1.59). Catalysed by 3-hydroxyacyl-[acyl-carrier-protein] dehydratase: fabZ.
9. Enoylpimeloyl-[acp] methyl ester => Pimeloyl-[acyl-carrier protein] methyl ester. Reaction R10122.
10. Pimeloyl-[acyl-carrier protein] methyl ester => Pimeloyl-[acyl-carrier protein]. Pimeloyl-[acyl-carrier protein] methyl ester + H2O <=> Pimeloyl-[acyl-carrier protein] + Methanol (R09725, EC 3.1.1.85). Catalysed by pimeloyl-[acyl-carrier protein] methyl ester esterase: ACJMKR_06950.

Further reactions:
8-Amino-7-(carboxyamino)nonanoate => Dethiobiotin. 8-Amino-7-(carboxyamino)nonanoate + ATP <=> Dethiobiotin + ADP + Orthophosphate (R12934, EC 6.3.3.3). Catalysed by dethiobiotin synthetase: bioD.
Biotin => Biotinyl-5'-AMP. ATP + Biotin <=> Diphosphate + Biotinyl-5'-AMP (R01074, EC 6.3.4.15). Catalysed by BirA family transcriptional regulator, biotin operon repressor / biotin---[acetyl-CoA-carboxylase] ligase: birA (ACJMKR_04100).
Biotinyl-5'-AMP => Holo-[carboxylase]. Biotinyl-5'-AMP + Apo-[carboxylase] <=> AMP + Holo-[carboxylase] (R05145, EC 6.3.4.15). Catalysed by BirA family transcriptional regulator, biotin operon repressor / biotin---[acetyl-CoA-carboxylase] ligase: birA.

The pathway described above: Biotin metabolism - Candidiatus Paracoxiella cheracis
KEGG pathway cchr00780
Class: Metabolism > Metabolism of cofactors and vitamins

Modules complete in this genome:
Biotin biosynthesis, pimeloyl-ACP/CoA => biotin (M00123)
